# Seita.5G115000 targets (part 1 of 3)

Organism: Setaria italica
Source: PlantRegMap
Method: promoter scan with the factor's binding motif, no further support

Genes with the motif in their promoter (4970):
Seita.4G063900, Seita.3G009400, Seita.2G095200, Seita.7G322400, Seita.8G181800, Seita.9G551500, Seita.2G400400, Seita.3G258500, Seita.9G008800, Seita.2G142100, Seita.2G304200, Seita.2G004500, Seita.6G134600, Seita.3G019900, Seita.5G114300, Seita.8G174500, Seita.1G091000, Seita.3G235800, Seita.5G127500, Seita.5G156000, Seita.8G004600, Seita.5G249400, Seita.5G102400, Seita.6G016400, Seita.6G019800,
Seita.5G305300, Seita.9G460300, Seita.9G098700, Seita.8G129600, Seita.9G308300, Seita.4G273400, Seita.9G446300, Seita.3G320300, Seita.4G275500, Seita.1G216300, Seita.9G366600, Seita.5G182300, Seita.9G288800, Seita.3G160200, Seita.7G054700, Seita.9G161400, Seita.2G416700, Seita.9G486300, Seita.3G051200, Seita.5G216900, Seita.6G104500, Seita.7G143400, Seita.9G121300, Seita.9G392000, Seita.9G151000,
Seita.4G200100, Seita.4G059300, Seita.2G178000, Seita.5G085600, Seita.2G047200, Seita.1G212400, Seita.9G240200, Seita.3G157800, Seita.3G147000, Seita.5G213400, Seita.9G493100, Seita.4G275300, Seita.4G120800, Seita.9G144200, Seita.6G018700, Seita.1G030400, Seita.8G018200, Seita.8G109000, Seita.2G012800, Seita.9G054000, Seita.8G071200, Seita.2G358300, Seita.9G474200, Seita.3G381400, Seita.1G251300,
Seita.5G019300, Seita.8G059400, Seita.9G433900, Seita.9G158100, Seita.2G167800, Seita.1G303800, Seita.6G210200, Seita.J029200, Seita.5G039000, Seita.6G207000, Seita.5G289200, Seita.3G276500, Seita.4G032200, Seita.6G005000, Seita.4G191400, Seita.3G327200, Seita.9G026500, Seita.7G202700, Seita.2G138100, Seita.9G326800, Seita.2G390700, Seita.2G389100, Seita.9G090000, Seita.6G002600, Seita.9G354300,
Seita.5G282500, Seita.9G328100, Seita.2G184900, Seita.5G026600, Seita.9G066200, Seita.5G071500, Seita.1G300300, Seita.7G126200, Seita.9G089800, Seita.1G005800, Seita.5G020600, Seita.8G175800, Seita.4G208700, Seita.3G390600, Seita.J024300, Seita.9G044800, Seita.2G049100, Seita.4G134400, Seita.2G393600, Seita.2G028400, Seita.7G293000, Seita.2G188100, Seita.6G128100, Seita.3G080700, Seita.2G087300,
Seita.4G208500, Seita.6G046800, Seita.3G375100, Seita.9G415300, Seita.8G131500, Seita.1G013300, Seita.7G121100, Seita.7G215500, Seita.6G184000, Seita.2G119100, Seita.4G124100, Seita.3G258900, Seita.4G162100, Seita.7G055300, Seita.8G076800, Seita.9G010000, Seita.4G046500, Seita.4G158200, Seita.5G076200, Seita.6G183000, Seita.5G130600, Seita.9G005700, Seita.3G018100, Seita.8G197100, Seita.9G143700,
Seita.9G503900, Seita.6G076100, Seita.6G079100, Seita.2G285200, Seita.8G128000, Seita.9G468000, Seita.1G204200, Seita.1G100200, Seita.2G424100, Seita.5G251200, Seita.4G132800, Seita.5G220100, Seita.1G118800, Seita.4G200500, Seita.9G313300, Seita.5G213000, Seita.2G035300, Seita.4G051100, Seita.1G159500, Seita.1G002900, Seita.1G280700, Seita.9G454400, Seita.2G096600, Seita.6G173400, Seita.8G185200,
Seita.1G138000, Seita.4G070000, Seita.5G246700, Seita.9G322500, Seita.6G003900, Seita.5G014200, Seita.4G280000, Seita.5G010500, Seita.6G021300, Seita.2G443700, Seita.9G124600, Seita.1G048000, Seita.9G414600, Seita.2G414800, Seita.2G330100, Seita.9G349900, Seita.7G046300, Seita.6G039500, Seita.3G267000, Seita.3G387100, Seita.9G118500, Seita.6G155700, Seita.9G033200, Seita.3G312500, Seita.5G117700,
Seita.2G028600, Seita.5G244300, Seita.2G386300, Seita.7G203600, Seita.4G165400, Seita.2G047400, Seita.3G375500, Seita.5G269400, Seita.4G267200, Seita.4G014900, Seita.9G470300, Seita.6G172400, Seita.5G219200, Seita.1G368500, Seita.6G172600, Seita.8G172000, Seita.9G526000, Seita.7G063200, Seita.9G148500, Seita.4G173800, Seita.2G160000, Seita.3G340600, Seita.6G081600, Seita.9G226000, Seita.9G428600,
Seita.8G196800, Seita.8G132100, Seita.6G238900, Seita.2G200700, Seita.9G195200, Seita.6G085900, Seita.7G234000, Seita.5G177200, Seita.8G110500, Seita.2G174400, Seita.9G344900, Seita.7G164800, Seita.3G078100, Seita.1G056500, Seita.2G040700, Seita.2G338600, Seita.8G065700, Seita.2G264400, Seita.8G038500, Seita.2G365800, Seita.4G076000, Seita.1G024300, Seita.9G023900, Seita.6G081700, Seita.4G026600,
Seita.3G031900, Seita.9G538300, Seita.6G106700, Seita.9G321800, Seita.1G081800, Seita.7G265900, Seita.9G398700, Seita.9G351300, Seita.5G302000, Seita.3G147500, Seita.5G168000, Seita.3G098500, Seita.5G256400, Seita.9G567800, Seita.6G198500, Seita.6G196500, Seita.2G251400, Seita.7G184200, Seita.4G238100, Seita.9G145700, Seita.5G301600, Seita.9G134000, Seita.9G059600, Seita.9G523100, Seita.1G069100,
Seita.7G149800, Seita.3G162400, Seita.9G061400, Seita.2G420000, Seita.3G324800, Seita.5G089000, Seita.5G391300, Seita.6G106900, Seita.2G193100, Seita.9G513000, Seita.1G169300, Seita.6G205200, Seita.9G218500, Seita.6G113100, Seita.7G042100, Seita.5G278100, Seita.6G218400, Seita.8G185800, Seita.4G259800, Seita.4G278500, Seita.9G325600, Seita.3G309500, Seita.2G174300, Seita.1G111300, Seita.4G274900,
Seita.1G318800, Seita.6G126300, Seita.6G094800, Seita.9G077400, Seita.1G096800, Seita.9G563700, Seita.7G186600, Seita.1G087700, Seita.1G293300, Seita.1G352000, Seita.4G216500, Seita.2G330500, Seita.6G210900, Seita.6G248300, Seita.3G204700, Seita.3G402800, Seita.9G248800, Seita.3G232400, Seita.1G206500, Seita.3G097000, Seita.5G310800, Seita.1G338700, Seita.4G069800, Seita.5G386500, Seita.1G212100,
Seita.6G206700, Seita.7G017600, Seita.7G241400, Seita.6G044600, Seita.7G244100, Seita.8G234900, Seita.9G221100, Seita.3G147700, Seita.3G226800, Seita.2G018700, Seita.6G017700, Seita.5G198500, Seita.3G328500, Seita.1G194800, Seita.8G119800, Seita.9G111200, Seita.2G442200, Seita.9G245200, Seita.3G341800, Seita.1G217200, Seita.3G377800, Seita.3G399000, Seita.9G004300, Seita.6G161100, Seita.6G138900,
Seita.1G000700, Seita.3G362200, Seita.6G148600, Seita.2G063900, Seita.3G277600, Seita.2G129300, Seita.3G378600, Seita.8G057700, Seita.4G141400, Seita.2G421500, Seita.7G080900, Seita.2G242000, Seita.9G524700, Seita.9G096200, Seita.9G532700, Seita.2G201200, Seita.5G196700, Seita.4G095400, Seita.1G360100, Seita.7G147100, Seita.4G131600, Seita.8G073700, Seita.4G120600, Seita.9G148700, Seita.1G370700,
Seita.8G229500, Seita.6G123300, Seita.2G418900, Seita.4G053700, Seita.1G122100, Seita.3G042700, Seita.4G021900, Seita.7G078200, Seita.3G041100, Seita.7G092400, Seita.7G053700, Seita.3G375700, Seita.8G027500, Seita.9G510000, Seita.4G131900, Seita.1G244500, Seita.8G062000, Seita.2G192200, Seita.1G267200, Seita.9G053800, Seita.2G139400, Seita.9G279000, Seita.4G264700, Seita.5G213300, Seita.3G153500,
Seita.1G099600, Seita.2G022400, Seita.3G027800, Seita.1G023900, Seita.9G037900, Seita.4G149000, Seita.1G091100, Seita.2G359900, Seita.6G146000, Seita.5G124800, Seita.9G571100, Seita.5G429100, Seita.9G475400, Seita.1G374700, Seita.1G245700, Seita.9G063500, Seita.9G424600, Seita.9G125700, Seita.9G319100, Seita.3G008300, Seita.2G297300, Seita.4G065200, Seita.3G086400, Seita.3G069900, Seita.9G434400,
Seita.7G008500, Seita.2G079400, Seita.3G379000, Seita.4G211800, Seita.8G066200, Seita.7G141100, Seita.9G116200, Seita.9G107400, Seita.5G433100, Seita.7G045800, Seita.9G233100, Seita.2G247100, Seita.4G082500, Seita.6G246700, Seita.8G161500, Seita.3G249900, Seita.5G294800, Seita.9G535000, Seita.8G222900, Seita.2G114200, Seita.5G120600, Seita.8G197500, Seita.1G179100, Seita.2G307800, Seita.1G097700,
Seita.9G261800, Seita.9G256800, Seita.5G298500, Seita.4G101400, Seita.6G006400, Seita.4G162300, Seita.9G127900, Seita.1G365300, Seita.9G133100, Seita.8G164000, Seita.2G261800, Seita.8G109700, Seita.2G439500, Seita.1G215700, Seita.2G189900, Seita.3G130200, Seita.1G371500, Seita.9G061800, Seita.4G157500, Seita.8G030600, Seita.5G267100, Seita.4G154300, Seita.4G100900, Seita.1G346900, Seita.7G043300,
Seita.7G047800, Seita.8G252800, Seita.7G112600, Seita.1G339800, Seita.6G011900, Seita.9G177300, Seita.2G265700, Seita.7G008300, Seita.9G018000, Seita.6G174900, Seita.7G098700, Seita.9G454900, Seita.9G175100, Seita.6G228300, Seita.2G270300, Seita.4G148300, Seita.9G213600, Seita.6G213800, Seita.9G027000, Seita.9G265200, Seita.7G313900, Seita.3G178700, Seita.6G035500, Seita.6G118100, Seita.2G076500,
Seita.4G047000, Seita.1G249100, Seita.5G369300, Seita.5G466800, Seita.2G127800, Seita.7G319300, Seita.5G198100, Seita.1G231100, Seita.5G081800, Seita.2G066300, Seita.2G207300, Seita.1G161300, Seita.5G052100, Seita.7G319700, Seita.4G287900, Seita.4G160100, Seita.9G559500, Seita.J030000, Seita.5G322700, Seita.3G307800, Seita.8G037000, Seita.2G348100, Seita.3G326600, Seita.3G143400, Seita.2G099200,
Seita.3G083200, Seita.7G008000, Seita.9G111300, Seita.7G315500, Seita.2G396400, Seita.5G420500, Seita.4G005200, Seita.3G297300, Seita.2G286600, Seita.6G201400, Seita.2G299400, Seita.5G361900, Seita.5G465000, Seita.8G176300, Seita.1G358900, Seita.9G393500, Seita.5G399200, Seita.5G449800, Seita.5G024200, Seita.9G186500, Seita.8G061200, Seita.4G116000, Seita.2G182500, Seita.7G212900, Seita.7G215900,
Seita.8G052000, Seita.5G321200, Seita.5G431200, Seita.9G281100, Seita.2G352900, Seita.9G396800, Seita.8G117300, Seita.9G087300, Seita.3G007600, Seita.5G236100, Seita.1G228800, Seita.6G165600, Seita.9G141500, Seita.2G158400, Seita.2G067600, Seita.3G036900, Seita.2G310300, Seita.J025600, Seita.6G221800, Seita.3G238400, Seita.4G172800, Seita.6G142500, Seita.5G172100, Seita.7G200600, Seita.4G237200,
Seita.6G135800, Seita.8G189000, Seita.7G080100, Seita.8G039900, Seita.6G010600, Seita.5G052000, Seita.4G257100, Seita.7G123500, Seita.5G252200, Seita.7G124800, Seita.1G052600, Seita.5G189000, Seita.3G096600, Seita.1G242500, Seita.8G034500, Seita.2G206300, Seita.8G038400, Seita.5G343500, Seita.6G154000, Seita.3G327300, Seita.2G066500, Seita.4G292000, Seita.3G010700, Seita.1G016600, Seita.9G128500,
Seita.6G029800, Seita.5G178200, Seita.5G367400, Seita.9G389200, Seita.5G206700, Seita.1G070200, Seita.1G008400, Seita.9G428300, Seita.1G058900, Seita.1G207700, Seita.3G104200, Seita.1G275100, Seita.7G238800, Seita.2G381300, Seita.3G066600, Seita.4G217700, Seita.J003900, Seita.1G106200, Seita.2G320800, Seita.2G327000, Seita.7G245400, Seita.2G051600, Seita.5G102200, Seita.9G492100, Seita.9G282300,
Seita.3G268600, Seita.9G410100, Seita.9G539700, Seita.6G137100, Seita.2G053700, Seita.6G123900, Seita.7G073200, Seita.5G261300, Seita.5G051300, Seita.4G053600, Seita.2G327600, Seita.1G291400, Seita.1G357500, Seita.9G557500, Seita.5G397200, Seita.6G003500, Seita.1G073500, Seita.3G091900, Seita.5G186300, Seita.1G265200, Seita.2G408300, Seita.9G149700, Seita.6G171800, Seita.4G264900, Seita.9G129500,
Seita.4G173400, Seita.6G147300, Seita.9G100700, Seita.1G278600, Seita.9G219200, Seita.9G251600, Seita.3G019200, Seita.7G253900, Seita.3G334200, Seita.9G294800, Seita.9G353500, Seita.1G219600, Seita.5G330000, Seita.5G434500, Seita.5G209400, Seita.3G017600, Seita.3G170800, Seita.7G227600, Seita.4G145700, Seita.7G198800, Seita.6G227000, Seita.9G097200, Seita.7G129700, Seita.4G263800, Seita.5G020900,
Seita.9G423200, Seita.9G131700, Seita.2G127200, Seita.9G009300, Seita.4G094600, Seita.8G013300, Seita.9G239000, Seita.6G146200, Seita.1G061600, Seita.3G001700, Seita.2G273300, Seita.1G352400, Seita.1G141200, Seita.1G086900, Seita.1G316400, Seita.6G006700, Seita.5G090200, Seita.3G223700, Seita.9G050000, Seita.7G090600, Seita.8G040100, Seita.9G197200, Seita.2G255600, Seita.8G188600, Seita.6G045100,
Seita.3G184300, Seita.2G210200, Seita.7G249400, Seita.9G044900, Seita.7G138700, Seita.2G038000, Seita.5G177300, Seita.1G117800, Seita.5G186000, Seita.6G188700, Seita.5G384400, Seita.3G270500, Seita.1G337000, Seita.5G315800, Seita.4G175400, Seita.8G230400, Seita.5G444600, Seita.1G184300, Seita.3G333300, Seita.9G118100, Seita.2G012200, Seita.5G170600, Seita.6G223300, Seita.5G443600, Seita.7G100300,
Seita.1G192700, Seita.1G035300, Seita.2G074200, Seita.1G173800, Seita.1G379600, Seita.3G340400, Seita.8G015200, Seita.3G122500, Seita.9G021500, Seita.3G056500, Seita.3G299500, Seita.7G028600, Seita.9G449300, Seita.9G540600, Seita.7G298300, Seita.2G194700, Seita.1G259100, Seita.4G063700, Seita.7G035500, Seita.4G180900, Seita.5G005300, Seita.1G354400, Seita.4G028300, Seita.9G545300, Seita.1G002700,
Seita.J005200, Seita.8G161800, Seita.3G336500, Seita.5G232000, Seita.6G135700, Seita.2G154200, Seita.7G075000, Seita.6G102300, Seita.4G020400, Seita.5G211900, Seita.5G097600, Seita.9G208300, Seita.9G192200, Seita.5G347600, Seita.7G020200, Seita.9G412300, Seita.9G558000, Seita.7G296400, Seita.3G224300, Seita.3G251600, Seita.2G239800, Seita.7G278000, Seita.9G013800, Seita.9G249500, Seita.5G128800,
Seita.4G065100, Seita.3G213600, Seita.1G161800, Seita.2G217600, Seita.2G130700, Seita.5G384000, Seita.2G427700, Seita.6G182900, Seita.9G012800, Seita.1G320100, Seita.1G317200, Seita.2G112000, Seita.9G574600, Seita.5G167500, Seita.5G380900, Seita.1G240700, Seita.8G163700, Seita.6G190200, Seita.1G279100, Seita.9G105700, Seita.9G162500, Seita.9G568200, Seita.9G530600, Seita.2G246100, Seita.1G197600,
Seita.9G264700, Seita.3G398000, Seita.9G093800, Seita.9G239500, Seita.9G464300, Seita.5G074200, Seita.5G093800, Seita.5G369700, Seita.7G326200, Seita.5G210900, Seita.6G134000, Seita.6G066700, Seita.J026000, Seita.5G373700, Seita.9G036100, Seita.9G264200, Seita.7G056500, Seita.2G364900, Seita.7G114500, Seita.5G109300, Seita.4G018900, Seita.9G281500, Seita.1G173500, Seita.1G160100, Seita.2G356000,
Seita.4G206300, Seita.6G174800, Seita.7G285300, Seita.2G113100, Seita.9G249100, Seita.6G021900, Seita.3G316600, Seita.1G004700, Seita.1G196200, Seita.7G260100, Seita.9G439400, Seita.5G029200, Seita.2G417800, Seita.3G067500, Seita.3G181400, Seita.9G027400, Seita.7G274600, Seita.2G442700, Seita.1G326700, Seita.8G065800, Seita.1G380300, Seita.9G368800, Seita.9G486600, Seita.2G327900, Seita.6G242900,
Seita.3G124000, Seita.6G007300, Seita.1G331200, Seita.1G095800, Seita.6G066900, Seita.4G129600, Seita.7G221300, Seita.3G324700, Seita.4G200900, Seita.9G403400, Seita.1G106900, Seita.8G241000, Seita.1G101600, Seita.3G265400, Seita.2G340100, Seita.9G459200, Seita.3G159100, Seita.5G037300, Seita.9G359600, Seita.3G382400, Seita.J022200, Seita.2G359000, Seita.5G194700, Seita.9G002200, Seita.1G304000,
Seita.4G158100, Seita.1G114200, Seita.8G167800, Seita.1G109300, Seita.5G469000, Seita.1G101200, Seita.1G085000, Seita.2G386000, Seita.5G344300, Seita.1G026900, Seita.7G280600, Seita.6G179900, Seita.9G514500, Seita.1G229400, Seita.2G016100, Seita.8G179100, Seita.9G530400, Seita.5G361600, Seita.5G035400, Seita.1G344000, Seita.2G049600, Seita.2G043800, Seita.6G203800, Seita.9G200200, Seita.4G049600,
Seita.2G363600, Seita.1G363600, Seita.2G419100, Seita.5G208800, Seita.7G099000, Seita.4G223800, Seita.4G124000, Seita.6G131300, Seita.6G163500, Seita.7G015700, Seita.2G147200, Seita.1G170400, Seita.3G165600, Seita.7G109500, Seita.1G289800, Seita.5G193200, Seita.9G427600, Seita.6G156000, Seita.5G064900, Seita.5G004100, Seita.7G039200, Seita.7G089600, Seita.2G054600, Seita.8G199000, Seita.7G049100,
Seita.9G349500, Seita.6G230200, Seita.6G218700, Seita.7G294400, Seita.6G156100, Seita.5G033700, Seita.2G011900, Seita.9G537900, Seita.1G108100, Seita.9G421400, Seita.2G367100, Seita.7G305300, Seita.9G575800, Seita.6G253800, Seita.4G050100, Seita.9G404300, Seita.7G039400, Seita.3G129200, Seita.7G128700, Seita.8G137900, Seita.9G265600, Seita.5G200500, Seita.9G379500, Seita.7G188200, Seita.9G001900,
Seita.8G108000, Seita.9G404100, Seita.4G126000, Seita.J031900, Seita.1G196400, Seita.5G435900, Seita.8G148400, Seita.9G200500, Seita.9G489800, Seita.9G569600, Seita.5G253600, Seita.1G236600, Seita.8G213400, Seita.3G203100, Seita.3G382800, Seita.5G080900, Seita.3G271800, Seita.8G074900, Seita.5G229300, Seita.8G054300, Seita.5G128200, Seita.5G068500, Seita.2G373400, Seita.2G377500, Seita.2G335500,
Seita.3G351100, Seita.3G341700, Seita.1G224300, Seita.6G030200, Seita.4G080800, Seita.3G103000, Seita.6G179500, Seita.2G419500, Seita.9G306300, Seita.2G021200, Seita.5G142800, Seita.5G110800, Seita.9G265100, Seita.2G315800, Seita.5G182600, Seita.2G343300, Seita.9G354000, Seita.9G394900, Seita.3G152600, Seita.5G292400, Seita.7G232100, Seita.2G180600, Seita.1G106000, Seita.9G283800, Seita.3G204900,
Seita.4G289600, Seita.3G337900, Seita.9G028900, Seita.9G313500, Seita.7G305000, Seita.2G143200, Seita.8G185900, Seita.3G336300, Seita.9G321200, Seita.6G073500, Seita.3G120500, Seita.8G126200, Seita.6G154500, Seita.6G229700, Seita.6G152400, Seita.9G147400, Seita.5G277000, Seita.7G155500, Seita.2G096400, Seita.5G242500, Seita.9G513800, Seita.9G121500, Seita.9G022500, Seita.5G277800, Seita.9G517400,
Seita.7G244000, Seita.3G095900, Seita.6G097700, Seita.2G341000, Seita.4G187900, Seita.1G258200, Seita.8G237700, Seita.5G251400, Seita.1G335800, Seita.9G132800, Seita.2G282700, Seita.9G295300, Seita.6G198400, Seita.8G208500, Seita.9G050400, Seita.1G143100, Seita.4G176500, Seita.2G001500, Seita.2G385200, Seita.7G330300, Seita.3G113900, Seita.7G071500, Seita.4G014200, Seita.9G103800, Seita.4G250900,
Seita.5G435800, Seita.4G045500, Seita.3G247200, Seita.6G030800, Seita.3G095800, Seita.3G238900, Seita.2G195000, Seita.3G058400, Seita.5G091900, Seita.2G173800, Seita.7G073300, Seita.5G175400, Seita.1G041900, Seita.9G167600, Seita.9G328900, Seita.3G244400, Seita.5G100700, Seita.5G163700, Seita.1G010000, Seita.3G192300, Seita.5G038000, Seita.9G190600, Seita.4G244900, Seita.1G246300, Seita.3G271400,
Seita.9G573600, Seita.1G230900, Seita.7G128100, Seita.5G452600, Seita.9G575500, Seita.2G109900, Seita.5G116100, Seita.5G174900, Seita.6G101100, Seita.5G363300, Seita.9G044300, Seita.2G207200, Seita.9G311600, Seita.3G385100, Seita.2G067000, Seita.8G031500, Seita.2G316400, Seita.2G114100, Seita.4G000500, Seita.5G090000, Seita.6G226100, Seita.5G038200, Seita.1G079600, Seita.5G445500, Seita.5G140700,
Seita.1G025300, Seita.2G312500, Seita.2G233800, Seita.1G357000, Seita.4G147700, Seita.9G202900, Seita.5G272400, Seita.5G088000, Seita.9G150100, Seita.2G385600, Seita.9G544300, Seita.5G425600, Seita.9G542800, Seita.9G529300, Seita.3G261400, Seita.3G371300, Seita.7G004700, Seita.5G174800, Seita.4G163500, Seita.6G215500, Seita.9G534400, Seita.3G115100, Seita.5G370500, Seita.4G154600, Seita.4G105200,
Seita.7G260500, Seita.7G315400, Seita.9G071700, Seita.5G458300, Seita.9G276600, Seita.6G001700, Seita.1G321400, Seita.9G563200, Seita.3G397600, Seita.5G131200, Seita.1G008000, Seita.4G033200, Seita.1G163700, Seita.9G278900, Seita.2G045900, Seita.8G005600, Seita.7G008200, Seita.1G127300, Seita.5G376400, Seita.3G284700, Seita.9G183400, Seita.7G115100, Seita.5G334700, Seita.9G012200, Seita.7G198500,
Seita.6G189000, Seita.6G137500, Seita.5G146400, Seita.1G118300, Seita.9G352800, Seita.2G418300, Seita.3G318400, Seita.2G356200, Seita.2G315200, Seita.2G434600, Seita.1G129700, Seita.7G094200, Seita.5G085700, Seita.9G445000, Seita.5G422300, Seita.9G422100, Seita.4G282800, Seita.7G183600, Seita.4G051400, Seita.3G256500, Seita.5G023900, Seita.2G261700, Seita.7G225600, Seita.9G171800, Seita.7G056000,
Seita.1G113600, Seita.5G009100, Seita.7G240400, Seita.6G074000, Seita.5G438000, Seita.5G222500, Seita.3G054600, Seita.2G053300, Seita.2G027300, Seita.6G083400, Seita.5G022900, Seita.5G214500, Seita.3G381300, Seita.6G122800, Seita.5G148500, Seita.8G158000, Seita.7G266600, Seita.1G049300, Seita.8G210900, Seita.5G374800, Seita.1G313800, Seita.7G228900, Seita.5G334600, Seita.1G312600, Seita.2G131300,
Seita.6G238000, Seita.6G110600, Seita.9G255500, Seita.9G188000, Seita.2G338400, Seita.1G288000, Seita.9G451400, Seita.2G212900, Seita.7G285800, Seita.7G143900, Seita.9G168700, Seita.3G063200, Seita.9G494200, Seita.3G109300, Seita.5G141600, Seita.7G202200, Seita.5G386900, Seita.7G212800, Seita.9G382700, Seita.4G041600, Seita.9G546200, Seita.2G374500, Seita.9G135200, Seita.6G101700, Seita.5G217700,
Seita.5G444200, Seita.5G443800, Seita.3G376700, Seita.9G523300, Seita.9G091500, Seita.5G158800, Seita.6G196600, Seita.7G330700, Seita.5G207400, Seita.5G305100, Seita.5G022400, Seita.8G213200, Seita.9G134600, Seita.2G088800, Seita.3G311200, Seita.6G109200, Seita.9G081900, Seita.2G347000, Seita.2G397800, Seita.6G126000, Seita.8G135500, Seita.3G144500, Seita.7G062300, Seita.6G081200, Seita.9G527700,
Seita.9G100400, Seita.1G081000, Seita.1G317000, Seita.1G147800, Seita.4G068900, Seita.3G141400, Seita.1G321800, Seita.3G401900, Seita.9G472300, Seita.2G144600, Seita.6G119600, Seita.9G392200, Seita.1G075600, Seita.7G217000, Seita.7G126000, Seita.5G207300, Seita.2G275700, Seita.9G336200, Seita.3G374400, Seita.2G170800, Seita.9G347600, Seita.5G104200, Seita.2G054800, Seita.6G146300, Seita.9G409100,
Seita.2G428400, Seita.4G082700, Seita.6G072000, Seita.2G183400, Seita.7G226600, Seita.6G027200, Seita.3G371400, Seita.2G441400, Seita.2G033600, Seita.4G060400, Seita.5G176000, Seita.2G068200, Seita.6G039600, Seita.6G006200, Seita.5G381500, Seita.9G272900, Seita.9G483300, Seita.1G345900, Seita.9G004200, Seita.5G299400, Seita.5G026100, Seita.7G227200, Seita.8G202200, Seita.9G342700, Seita.2G031400,
Seita.1G352600, Seita.9G284200, Seita.8G223000, Seita.5G224300, Seita.9G236200, Seita.5G293500, Seita.1G224100, Seita.5G370800, Seita.1G081100, Seita.8G004800, Seita.1G057300, Seita.9G381700, Seita.1G120400, Seita.2G444300, Seita.2G180100, Seita.5G108600, Seita.9G036800, Seita.1G142200, Seita.4G051700, Seita.5G271800, Seita.2G437500, Seita.2G011300, Seita.1G359900, Seita.9G102600, Seita.8G116300,
Seita.5G331300, Seita.6G010400, Seita.7G024300, Seita.3G131000, Seita.8G155400, Seita.6G081500, Seita.1G254200, Seita.1G003400, Seita.8G025300, Seita.3G335500, Seita.2G067500, Seita.5G019900, Seita.5G196400, Seita.7G040600, Seita.2G161900, Seita.2G397600, Seita.9G274100, Seita.2G238300, Seita.1G101100, Seita.4G132400, Seita.7G275000, Seita.2G316000, Seita.7G074800, Seita.1G216900, Seita.8G136500,
Seita.6G015700, Seita.9G026400, Seita.4G038000, Seita.7G238200, Seita.3G408500, Seita.5G191700, Seita.2G400900, Seita.9G178900, Seita.2G287000, Seita.3G187200, Seita.6G042600, Seita.5G100600, Seita.7G205800, Seita.6G234200, Seita.1G037100, Seita.9G503100, Seita.7G332200, Seita.9G168400, Seita.9G122000, Seita.9G105200, Seita.1G118200, Seita.5G371300, Seita.8G157400, Seita.7G139600, Seita.4G105100,
Seita.9G498300, Seita.9G402400, Seita.2G270200, Seita.5G252100, Seita.3G248700, Seita.4G193300, Seita.4G105400, Seita.9G145800, Seita.9G298300, Seita.7G111800, Seita.5G150700, Seita.2G443000, Seita.6G127700, Seita.3G088100, Seita.1G251200, Seita.8G227900, Seita.1G224000, Seita.9G185500, Seita.6G084500, Seita.7G066800, Seita.9G212600, Seita.6G209800, Seita.9G528100, Seita.1G177800, Seita.6G157600,
Seita.9G283100, Seita.1G093900, Seita.9G301900, Seita.6G239800, Seita.3G344700, Seita.9G245900, Seita.3G376000, Seita.9G414900, Seita.3G334100, Seita.3G187900, Seita.9G143800, Seita.5G083800, Seita.5G113700, Seita.9G178000, Seita.2G198100, Seita.8G216500, Seita.2G418500, Seita.9G466100, Seita.6G112100, Seita.9G017500, Seita.6G078100, Seita.1G039200, Seita.4G249000, Seita.7G106000, Seita.7G275800,
Seita.9G226500, Seita.5G183100, Seita.2G028000, Seita.4G005900, Seita.1G040400, Seita.3G248300, Seita.7G057500, Seita.5G152100, Seita.9G185100, Seita.1G341200, Seita.2G063600, Seita.5G451200, Seita.9G336400, Seita.3G231400, Seita.9G031200, Seita.9G397700, Seita.8G062700, Seita.3G070300, Seita.3G103700, Seita.2G217900, Seita.1G023800, Seita.2G015400, Seita.5G426000, Seita.4G052400, Seita.7G216400,
Seita.4G150900, Seita.4G025500, Seita.7G276300, Seita.9G430500, Seita.6G116300, Seita.4G229500, Seita.4G021700, Seita.8G039000, Seita.5G430800, Seita.1G344600, Seita.8G168200, Seita.3G128300, Seita.3G334700, Seita.8G243200, Seita.9G103300, Seita.4G163400, Seita.7G284100, Seita.3G405400, Seita.9G309200, Seita.6G044700, Seita.6G226200, Seita.3G366500, Seita.4G001800, Seita.9G498800, Seita.2G312200,
Seita.7G024600, Seita.4G009100, Seita.9G144600, Seita.9G175900, Seita.2G290400, Seita.3G364500, Seita.1G034000, Seita.1G011900, Seita.5G329300, Seita.9G483900, Seita.2G439700, Seita.5G038600, Seita.9G215300, Seita.2G137000, Seita.5G224000, Seita.1G310900, Seita.5G148800, Seita.8G207200, Seita.2G208100, Seita.3G376900, Seita.5G015800, Seita.1G012900, Seita.9G158200, Seita.5G097200, Seita.4G115100,
Seita.6G006500, Seita.1G079300, Seita.5G047400, Seita.9G331800, Seita.2G369200, Seita.6G019700, Seita.9G351600, Seita.9G071800, Seita.9G248500, Seita.1G102700, Seita.J027700, Seita.5G157100, Seita.1G166700, Seita.3G299300, Seita.2G086400, Seita.3G061900, Seita.9G424500, Seita.1G074200, Seita.2G210900, Seita.5G044700, Seita.5G243400, Seita.9G466700, Seita.4G181700, Seita.7G205000, Seita.3G313700,
Seita.3G282000, Seita.8G045600, Seita.7G003200, Seita.6G049900, Seita.5G396600, Seita.5G286400, Seita.6G120700, Seita.9G382900, Seita.7G332600, Seita.2G084800, Seita.2G439800, Seita.6G130000, Seita.2G076400, Seita.9G037800, Seita.9G418600, Seita.4G219000, Seita.7G304600, Seita.4G214900, Seita.8G153400, Seita.4G251800, Seita.6G178200, Seita.1G287600, Seita.7G104400, Seita.7G002200, Seita.2G173700,
Seita.1G079400, Seita.2G069200, Seita.6G241100, Seita.7G252500, Seita.5G365200, Seita.2G272300, Seita.9G223100, Seita.1G245300, Seita.7G107200, Seita.2G404900, Seita.4G083800, Seita.9G281600, Seita.4G223100, Seita.5G180300, Seita.9G298500, Seita.1G135400, Seita.7G186300, Seita.4G239900, Seita.9G535400, Seita.8G171100, Seita.3G378100, Seita.9G554600, Seita.5G188900, Seita.9G034900, Seita.8G020100,
Seita.2G229300, Seita.3G257600, Seita.7G166000, Seita.2G156700, Seita.1G363300, Seita.3G070400, Seita.7G042200, Seita.2G131400, Seita.1G018400, Seita.6G020200, Seita.2G153600, Seita.6G049300, Seita.3G402100, Seita.7G009100, Seita.1G336400, Seita.6G158900, Seita.4G229400, Seita.2G221600, Seita.4G229800, Seita.1G363500, Seita.5G165700, Seita.9G576000, Seita.8G251000, Seita.7G161800, Seita.1G051900,
Seita.8G247700, Seita.9G178500, Seita.1G294700, Seita.9G385000, Seita.1G203300, Seita.6G007600, Seita.2G053800, Seita.4G255500, Seita.2G188600, Seita.5G094500, Seita.2G333200, Seita.2G296400, Seita.4G135400, Seita.9G137000, Seita.9G370900, Seita.5G211100, Seita.1G263100, Seita.3G208000, Seita.5G193500, Seita.5G462400, Seita.2G440400, Seita.9G152100, Seita.8G061100, Seita.7G186400, Seita.4G237500,
Seita.2G203400, Seita.3G066100, Seita.7G012400, Seita.2G012300, Seita.9G088900, Seita.9G537100, Seita.4G175800, Seita.9G489300, Seita.1G083500, Seita.4G040100, Seita.3G009200, Seita.4G037000, Seita.8G026400, Seita.9G480000, Seita.2G288400, Seita.9G543000, Seita.2G150400, Seita.6G132100, Seita.3G100300, Seita.5G139300, Seita.5G398800, Seita.9G452500, Seita.3G290700, Seita.9G486700, Seita.3G198100,
Seita.1G184600, Seita.8G130700, Seita.2G042000, Seita.4G023800, Seita.8G234300, Seita.3G047500, Seita.5G405200, Seita.1G081300, Seita.8G078800, Seita.9G199000, Seita.4G257300, Seita.1G186500, Seita.2G095800, Seita.7G093800, Seita.3G232500, Seita.4G029100, Seita.7G006700, Seita.1G068900, Seita.4G180200, Seita.5G068600, Seita.1G241100, Seita.1G298700, Seita.7G309300, Seita.9G391800, Seita.3G196300
